Pathway: Valine, leucine and isoleucine biosynthesis - Streptococcus zhangguiae
KEGG pathway szg00290
Organism: Streptococcus zhangguiae (Prokaryotes > Bacteria > Bacilli > Streptococcus)
Genes are placed on KEGG's reference pathway by orthology. The organism may not use every step.
Only part of this genome's gene assignments is listed here.
Class: Metabolism > Amino acid metabolism

[Valine/isoleucine biosynthesis, pyruvate => valine / 2-oxobutanoate => isoleucine (module M00019, complete in this genome)]
(1) Pyruvate => (S)-2-Acetolactate. (S)-2-Acetolactate + CO2 <=> 2 Pyruvate (R00226, EC 2.2.1.6). Catalysed by acetolactate synthase I/II/III large subunit: J5M87_01755; acetolactate synthase I/III small subunit: ilvN (J5M87_01760).
(2) (S)-2-Acetolactate <=> 3-Hydroxy-3-methyl-2-oxobutanoic acid (R05071, EC 1.1.1.86). Catalysed by ketol-acid reductoisomerase: ilvC (J5M87_01765).
(3) 3-Hydroxy-3-methyl-2-oxobutanoic acid <=> (R)-2,3-Dihydroxy-3-methylbutanoate. (R)-2,3-Dihydroxy-3-methylbutanoate + NADP+ <=> 3-Hydroxy-3-methyl-2-oxobutanoic acid + NADPH + H+ (R04440, EC 1.1.1.86). Catalysed by ketol-acid reductoisomerase: ilvC.
* Alternative to steps 2-3: (S)-2-Acetolactate => (R)-2,3-Dihydroxy-3-methylbutanoate. (R)-2,3-Dihydroxy-3-methylbutanoate + NADP+ <=> (S)-2-Acetolactate + NADPH + H+ (R04439, EC 1.1.1.86). Catalysed by ketol-acid reductoisomerase: ilvC.
(4) (R)-2,3-Dihydroxy-3-methylbutanoate => 3-Methyl-2-oxobutanoic acid. (R)-2,3-Dihydroxy-3-methylbutanoate <=> 3-Methyl-2-oxobutanoic acid + H2O (R04441, EC 4.2.1.9). Catalysed by dihydroxy-acid dehydratase: ilvD (J5M87_01750).
(5) 3-Methyl-2-oxobutanoic acid => L-Valine. L-Valine + 2-Oxoglutarate <=> 3-Methyl-2-oxobutanoic acid + L-Glutamate (R01214, EC 2.6.1.42). Catalysed by branched-chain amino acid aminotransferase: J5M87_04290.
(6) New starting compound: 2-Oxobutanoate => (S)-2-Aceto-2-hydroxybutanoate. Pyruvate + 2-Oxobutanoate <=> (S)-2-Aceto-2-hydroxybutanoate + CO2 (R08648, EC 2.2.1.6). Catalysed by acetolactate synthase I/II/III large subunit: J5M87_01755; acetolactate synthase I/III small subunit: ilvN.
(7) (S)-2-Aceto-2-hydroxybutanoate <=> (R)-3-Hydroxy-3-methyl-2-oxopentanoate (R05069, EC 1.1.1.86). Catalysed by ketol-acid reductoisomerase: ilvC.
(8) (R)-3-Hydroxy-3-methyl-2-oxopentanoate <=> (R)-2,3-Dihydroxy-3-methylpentanoate. (R)-2,3-Dihydroxy-3-methylpentanoate + NADP+ <=> (R)-3-Hydroxy-3-methyl-2-oxopentanoate + NADPH + H+ (R05068, EC 1.1.1.86). Catalysed by ketol-acid reductoisomerase: ilvC.
(9) (R)-2,3-Dihydroxy-3-methylpentanoate => (S)-3-Methyl-2-oxopentanoic acid. (R)-2,3-Dihydroxy-3-methylpentanoate <=> (S)-3-Methyl-2-oxopentanoic acid + H2O (R05070, EC 4.2.1.9). Catalysed by dihydroxy-acid dehydratase: ilvD.
(10) (S)-3-Methyl-2-oxopentanoic acid => L-Isoleucine. L-Isoleucine + 2-Oxoglutarate <=> (S)-3-Methyl-2-oxopentanoic acid + L-Glutamate (R02199, EC 2.6.1.42). Catalysed by branched-chain amino acid aminotransferase: J5M87_04290.

[Leucine biosynthesis, 2-oxoisovalerate => 2-oxoisocaproate (module M00432, complete in this genome)]
(1) 3-Methyl-2-oxobutanoic acid + Acetyl-CoA => alpha-Isopropylmalate. Reaction R01213.
(2) alpha-Isopropylmalate <=> (2R,3S)-3-Isopropylmalate. alpha-Isopropylmalate <=> 2-Isopropylmaleate + H2O (R03968, EC 4.2.1.33). Catalysed by 3-isopropylmalate/(R)-2-methylmalate dehydratase large subunit: leuC (J5M87_02425); 3-isopropylmalate/(R)-2-methylmalate dehydratase small subunit: leuD (J5M87_02430). Then: (2R,3S)-3-Isopropylmalate <=> 2-Isopropylmaleate + H2O (R04001, EC 4.2.1.33). Catalysed by 3-isopropylmalate/(R)-2-methylmalate dehydratase large subunit: leuC; 3-isopropylmalate/(R)-2-methylmalate dehydratase small subunit: leuD.
(3) (2R,3S)-3-Isopropylmalate => 4-Methyl-2-oxopentanoate. (2R,3S)-3-Isopropylmalate + NAD+ <=> (2S)-2-Isopropyl-3-oxosuccinate + NADH + H+ (R04426, EC 1.1.1.85). Catalysed by 3-isopropylmalate dehydrogenase: leuB (J5M87_02415). Then: 4-Methyl-2-oxopentanoate + CO2 <=> (2S)-2-Isopropyl-3-oxosuccinate (R01652). Non-enzymatic.

[Isoleucine biosynthesis, pyruvate => 2-oxobutanoate (module M00535, partly present)]
(1) Pyruvate => (R)-2-Methylmalate. Reaction R07399.
(2) (R)-2-Methylmalate => 2-Methylmaleate. (R)-2-Methylmalate <=> 2-Methylmaleate + H2O (R03896, EC 4.2.1.35). Catalysed by 3-isopropylmalate/(R)-2-methylmalate dehydratase large subunit: leuC; 3-isopropylmalate/(R)-2-methylmalate dehydratase small subunit: leuD.
(3) 2-Methylmaleate => D-erythro-3-Methylmalate. 2-Methylmaleate + H2O <=> D-erythro-3-Methylmalate (R03898, EC 4.2.1.35). Catalysed by 3-isopropylmalate/(R)-2-methylmalate dehydratase large subunit: leuC; 3-isopropylmalate/(R)-2-methylmalate dehydratase small subunit: leuD.
(4) D-erythro-3-Methylmalate => 2-Oxobutanoate. 2-Oxobutanoate + CO2 + NADH + H+ <=> D-erythro-3-Methylmalate + NAD+ (R00994, EC 1.1.1.85). Catalysed by 3-isopropylmalate dehydrogenase: leuB.

[Further reactions]
* L-Threonine => 2-Oxobutanoate. L-Threonine <=> 2-Oxobutanoate + Ammonia (R00996, EC 4.3.1.19). Catalysed by threonine dehydratase: ilvA (J5M87_01770).
* 3-Methyl-2-oxobutanoic acid <=> L-Valine. L-Valine + Pyruvate <=> 3-Methyl-2-oxobutanoic acid + L-Alanine (R01215, EC 2.6.1.66). Catalysed by alanine-synthesizing transaminase: J5M87_08115.
* L-Leucine <=> 4-Methyl-2-oxopentanoate. L-Leucine + 2-Oxoglutarate <=> 4-Methyl-2-oxopentanoate + L-Glutamate (R01090, EC 2.6.1.42). Catalysed by branched-chain amino acid aminotransferase: J5M87_04290.

[Modules complete in this genome]
* Valine/isoleucine biosynthesis, pyruvate => valine / 2-oxobutanoate => isoleucine (M00019)
* Isoleucine biosynthesis, threonine => 2-oxobutanoate => isoleucine (M00570)
* Leucine biosynthesis, 2-oxoisovalerate => 2-oxoisocaproate (M00432)
